# Integrated stress response (ISR) signaling pathway - Weissella soli
KEGG pathway wso04156
Organism: Weissella soli (Prokaryotes > Bacteria > Bacilli > Weissella)
Derived from the reference map by orthology, which does not show that the pathway is active here.
Only part of this genome's gene assignments is listed here.
Class: Cellular Processes > Cell growth and death

Genes
WSWS_00279: 60 kDa chaperonin [K04077; EC 5.6.1.7]
WSWS_01272: tRNA-Met [K14230]
